Pathway: Pyrimidine metabolism - Flavobacterium panici
KEGG pathway fpb00240
Organism: Flavobacterium panici (Prokaryotes > Bacteria > Bacteroidota > Flavobacterium)
Derived from the reference map by orthology, which does not show that the pathway is active here.
Class: Metabolism > Nucleotide metabolism

Pyrimidine ribonucleotide biosynthesis, UMP => UDP/UTP,CDP/CTP (module M00052, complete in this genome)
Step 1: UMP <=> UDP. ATP + UMP <=> ADP + UDP (R00158, EC 2.7.4.22). Catalysed by uridylate kinase: pyrH (NLJ00_03275).
Step 2: UDP <=> UTP. ATP + UDP <=> ADP + UTP (R00156, EC 2.7.4.6). Catalysed by nucleoside-diphosphate kinase: NLJ00_24530.
Step 3: UTP => CTP. ATP + UTP + Ammonia <=> ADP + Orthophosphate + CTP (R00571, EC 6.3.4.2). Catalysed by CTP synthase: NLJ00_12805. Alternatively: ATP + UTP + L-Glutamine + H2O <=> ADP + Orthophosphate + CTP + L-Glutamate (R00573, EC 6.3.4.2). Catalysed by CTP synthase: NLJ00_12805.
Step 4: CTP <=> CDP. ATP + CDP <=> ADP + CTP (R00570, EC 2.7.4.6). Catalysed by nucleoside-diphosphate kinase: NLJ00_24530.

Deoxyribonucleotide biosynthesis, ADP/GDP/CDP/UDP => dATP/dGTP/dCTP/dUTP (module M00053, complete in this genome)
Step 1: ADP => dADP. dADP + Thioredoxin disulfide + H2O <=> Thioredoxin + ADP (R02017, EC 1.17.4.1). Catalysed by ribonucleoside-diphosphate reductase alpha chain: NLJ00_20150, NLJ00_03000; ribonucleoside-diphosphate reductase beta chain: NLJ00_20155, NLJ00_03005.
Step 2: dADP => dATP. ATP + dADP <=> ADP + dATP (R01137, EC 2.7.4.6). Catalysed by nucleoside-diphosphate kinase: NLJ00_24530.
Step 3: New starting compound: GDP => dGDP. dGDP + Thioredoxin disulfide + H2O <=> GDP + Thioredoxin (R02019, EC 1.17.4.1). Catalysed by ribonucleoside-diphosphate reductase alpha chain: NLJ00_20150, NLJ00_03000; ribonucleoside-diphosphate reductase beta chain: NLJ00_20155, NLJ00_03005.
Step 4: dGDP => dGTP. ATP + dGDP <=> ADP + dGTP (R01857, EC 2.7.4.6). Catalysed by nucleoside-diphosphate kinase: NLJ00_24530.
Step 5: New starting compound: CDP => dCDP. dCDP + Thioredoxin disulfide + H2O <=> Thioredoxin + CDP (R02024, EC 1.17.4.1). Catalysed by ribonucleoside-diphosphate reductase alpha chain: NLJ00_20150, NLJ00_03000; ribonucleoside-diphosphate reductase beta chain: NLJ00_20155, NLJ00_03005.
Step 6: dCDP <=> dCTP. ATP + dCDP <=> ADP + dCTP (R02326, EC 2.7.4.6). Catalysed by nucleoside-diphosphate kinase: NLJ00_24530.
Step 7: New starting compound: UDP => dUDP. dUDP + Thioredoxin disulfide + H2O <=> Thioredoxin + UDP (R02018, EC 1.17.4.1). Catalysed by ribonucleoside-diphosphate reductase alpha chain: NLJ00_20150, NLJ00_03000; ribonucleoside-diphosphate reductase beta chain: NLJ00_20155, NLJ00_03005.
Step 8: dUDP <=> dUTP. ATP + dUDP <=> ADP + dUTP (R02331, EC 2.7.4.6). Catalysed by nucleoside-diphosphate kinase: NLJ00_24530.

De novo pyrimidine biosynthesis, glutamine (+ PRPP) => UMP (module M00051, partly present)
Step 1: L-Glutamine => Carbamoyl phosphate. 2 ATP + L-Glutamine + HCO3- + H2O <=> 2 ADP + Orthophosphate + L-Glutamate + Carbamoyl phosphate (R00575, EC 6.3.5.5). Catalysed by carbamoyl-phosphate synthase large subunit: carB (NLJ00_00545); carbamoyl-phosphate synthase small subunit: carA (NLJ00_02095).
Step 2: Carbamoyl phosphate => N-Carbamoyl-L-aspartate. Carbamoyl phosphate + L-Aspartate <=> Orthophosphate + N-Carbamoyl-L-aspartate (R01397, EC 2.1.3.2). Catalysed by aspartate carbamoyltransferase catalytic subunit: NLJ00_21885.
Step 3: N-Carbamoyl-L-aspartate <=> (S)-Dihydroorotate. (S)-Dihydroorotate + H2O <=> N-Carbamoyl-L-aspartate (R01993, EC 3.5.2.3). Catalysed by dihydroorotase: NLJ00_03185, NLJ00_13130.
Step 4: (S)-Dihydroorotate <=> Orotate. (S)-Dihydroorotate + Quinone <=> Orotate + Hydroquinone (R01868, EC 1.3.5.2). Catalysed by dihydroorotate dehydrogenase: NLJ00_11950.
Step 5: Orotate + 5-Phospho-alpha-D-ribose 1-diphosphate <=> Orotidine 5'-phosphate. Orotidine 5'-phosphate + Diphosphate <=> Orotate + 5-Phospho-alpha-D-ribose 1-diphosphate (R01870, EC 2.4.2.10). Catalysed by orotate phosphoribosyltransferase: pyrE (NLJ00_13935).
Step 6: Orotidine 5'-phosphate => UMP. Orotidine 5'-phosphate <=> UMP + CO2 (R00965, EC 4.1.1.23). Catalysed by orotidine-5'-phosphate decarboxylase: pyrF (NLJ00_12495).

Pyrimidine deoxyribonucleotide biosynthesis, UDP => dTTP (module M00938, partly present)
Step 1: UDP => dUDP. Reaction R02018 (NLJ00_20150, NLJ00_03000, NLJ00_20155, NLJ00_03005), as in step 7 of module M00053.
Step 2: dUDP <=> dUTP. Reaction R02331 (NLJ00_24530), as in step 8 of module M00053.
Step 3: dUTP => dUMP. dUTP + H2O <=> dUMP + Diphosphate (R02100, EC 3.6.1.23). Catalysed by dUTP diphosphatase: dut (NLJ00_05725).
Step 4: dUMP => dTMP. dUMP + 5,10-Methylenetetrahydrofolate <=> Dihydrofolate + dTMP (R02101, EC 2.1.1.45). Catalysed by thymidylate synthase: NLJ00_07785.
Step 5: dTMP => dTDP. Reaction R02094. No gene is listed for this step.
Step 6: dTDP <=> dTTP. ATP + dTDP <=> ADP + dTTP (R02093, EC 2.7.4.6). Catalysed by nucleoside-diphosphate kinase: NLJ00_24530.

Further reactions
  Uracil => UMP. UMP + Diphosphate <=> Uracil + 5-Phospho-alpha-D-ribose 1-diphosphate (R00966, EC 2.4.2.9). Catalysed by uracil phosphoribosyltransferase: upp (NLJ00_05600); pyrimidine operon attenuation protein / uracil phosphoribosyltransferase: pyrR (NLJ00_21890), NLJ00_00260.
  UMP => Uridine. UMP + H2O <=> Uridine + Orthophosphate (R00963, EC 3.1.3.5). Catalysed by 5'-nucleotidase: NLJ00_15575; 5'/3'-nucleotidase: surE (NLJ00_07515).
  Uridine => UMP. ATP + Uridine <=> ADP + UMP (R00964, EC 2.7.1.48). Catalysed by uridine kinase: udk (NLJ00_00035).
  Uridine => UMP. UTP + Uridine <=> UDP + UMP (R00967). Catalysed by uridine kinase: udk.
  Uridine => UMP. GTP + Uridine <=> GDP + UMP (R00968, EC 2.7.1.48). Catalysed by uridine kinase: udk.
  Uridine => UMP. ITP + Uridine <=> IDP + UMP (R00970). Catalysed by uridine kinase: udk.
  Uridine <=> Uracil. Uridine + Orthophosphate <=> Uracil + alpha-D-Ribose 1-phosphate (R01876, EC 2.4.2.3). Catalysed by uridine phosphorylase: NLJ00_18580.
  Uridine => UMP. dGTP + Uridine <=> dGDP + UMP (R01880). Catalysed by uridine kinase: udk.
  Uridine => UMP. dTTP + Uridine <=> dTDP + UMP (R02097). Catalysed by uridine kinase: udk.
  Uridine => UMP. dCTP + Uridine <=> dCDP + UMP (R02327). Catalysed by uridine kinase: udk.
  Uridine => UMP. dUTP + Uridine <=> dUDP + UMP (R02332). Catalysed by uridine kinase: udk.
  dUMP => Deoxyuridine. dUMP + H2O <=> Deoxyuridine + Orthophosphate (R02102, EC 3.1.3.5). Catalysed by 5'-nucleotidase: NLJ00_15575; 5'/3'-nucleotidase: surE.
  Deoxyuridine => dUMP. ATP + Deoxyuridine <=> ADP + dUMP (R02099, EC 2.7.1.21). Catalysed by thymidine kinase: NLJ00_03335.
  Deoxyuridine <=> Uracil. Deoxyuridine + Orthophosphate <=> Uracil + 2-Deoxy-D-ribose 1-phosphate (R02484, EC 2.4.2.3). Catalysed by uridine phosphorylase: NLJ00_18580.
  dTMP => Thymidine. dTMP + H2O <=> Thymidine + Orthophosphate (R01569, EC 3.1.3.5). Catalysed by 5'-nucleotidase: NLJ00_15575; 5'/3'-nucleotidase: surE.
  Thymidine => dTMP. ATP + Thymidine <=> ADP + dTMP (R01567, EC 2.7.1.21). Catalysed by thymidine kinase: NLJ00_03335.
  dTTP => dTMP. dTTP + H2O <=> dTMP + Diphosphate (R11323, EC 3.6.1.-). Catalysed by nucleoside triphosphate pyrophosphatase: NLJ00_18945.
  UTP => UMP. UTP + H2O <=> UMP + Diphosphate (R00662, EC 3.6.1.-). Catalysed by nucleoside triphosphate pyrophosphatase: NLJ00_18945.
  CTP => CMP. CTP + H2O <=> CMP + Diphosphate (R00515, EC 3.6.1.-). Catalysed by nucleoside triphosphate pyrophosphatase: NLJ00_18945.
  Cytidine => CMP. ATP + Cytidine <=> ADP + CMP (R00513, EC 2.7.1.48). Catalysed by uridine kinase: udk.
  CMP => Cytidine. CMP + H2O <=> Cytidine + Orthophosphate (R00511, EC 3.1.3.5). Catalysed by 5'-nucleotidase: NLJ00_15575; 5'/3'-nucleotidase: surE.
  Cytidine => CMP. UTP + Cytidine <=> UDP + CMP (R00516). Catalysed by uridine kinase: udk.
  CMP <=> CDP. ATP + CMP <=> ADP + CDP (R00512, EC 2.7.4.25). Catalysed by CMP/dCMP kinase: cmk (NLJ00_19110).
  dCMP => dUMP. dCMP + H2O <=> dUMP + Ammonia (R01663, EC 3.5.4.12). Catalysed by dCMP deaminase: NLJ00_03045.
  dCMP => Deoxycytidine. dCMP + H2O <=> Deoxycytidine + Orthophosphate (R01664, EC 3.1.3.5). Catalysed by 5'-nucleotidase: NLJ00_15575; 5'/3'-nucleotidase: surE.
  Deoxycytidine => dCMP. ATP + Deoxycytidine <=> ADP + dCMP (R01666, EC 2.7.1.74). Catalysed by deoxyadenosine/deoxycytidine kinase: NLJ00_07835.
  dCMP <=> dCDP. ATP + dCMP <=> ADP + dCDP (R01665, EC 2.7.4.25). Catalysed by CMP/dCMP kinase: cmk.
  2'-Deoxy-5-hydroxymethylcytidine-5'-diphosphate => 2'-Deoxy-5-hydroxymethylcytidine-5'-triphosphate. 2'-Deoxy-5-hydroxymethylcytidine-5'-diphosphate + ATP <=> 2'-Deoxy-5-hydroxymethylcytidine-5'-triphosphate + ADP (R00139, EC 2.7.4.6). Catalysed by nucleoside-diphosphate kinase: NLJ00_24530.
  Deoxycytidine => Deoxyuridine. Deoxycytidine + H2O <=> Deoxyuridine + Ammonia (R02485, EC 3.5.4.5). Catalysed by cytidine deaminase: cdd (NLJ00_08200).
  Cytidine => CMP. GTP + Cytidine <=> GDP + CMP (R00517, EC 2.7.1.48). Catalysed by uridine kinase: udk.
  Cytidine => CMP. dATP + Cytidine <=> dADP + CMP (R01548). Catalysed by uridine kinase: udk.
  Cytidine => Uridine. Cytidine + H2O <=> Uridine + Ammonia (R01878, EC 3.5.4.5). Catalysed by cytidine deaminase: cdd.
  Cytidine => CMP. dGTP + Cytidine <=> dGDP + CMP (R02091). Catalysed by uridine kinase: udk.
  Cytidine => CMP. dCTP + Cytidine <=> dCDP + CMP (R02371). Catalysed by uridine kinase: udk.
  Cytidine => CMP. dUTP + Cytidine <=> dUDP + CMP (R02372). Catalysed by uridine kinase: udk.
  3'-UMP => Uridine. 3'-UMP + H2O <=> Uridine + Orthophosphate (R01877, EC 3.1.3.6). Catalysed by 5'/3'-nucleotidase: surE.
  3'-CMP => Cytidine. 3'-CMP + H2O <=> Cytidine + Orthophosphate (R02370, EC 3.1.3.6). Catalysed by 5'/3'-nucleotidase: surE.

Modules complete in this genome
  Pyrimidine ribonucleotide biosynthesis, UMP => UDP/UTP,CDP/CTP (M00052)
  Deoxyribonucleotide biosynthesis, ADP/GDP/CDP/UDP => dATP/dGTP/dCTP/dUTP (M00053)
